Pathway: D-Amino acid metabolism - Citrobacter tructae
KEGG pathway citz00470
Organism: Citrobacter tructae (Prokaryotes > Bacteria > Enterobacteria > Citrobacter)
The steps and any description are KEGG's general ones. This genome's genes are matched to them by orthology.
Only part of this genome's gene assignments is listed here.
Class: Metabolism > Metabolism of other amino acids

Reactions:
* L-Arginine <=> D-Arginine (R00567, EC 5.1.1.10). Catalysed by amino-acid racemase: E4Z61_21260.
* L-Alanine <=> D-Alanine (R00401, EC 5.1.1.1). Catalysed by alanine racemase: alr (E4Z61_07005), alr (E4Z61_15355).
* D-Alanine => D-Alanyl-D-alanine. ATP + 2 D-Alanine <=> ADP + Orthophosphate + D-Alanyl-D-alanine (R01150, EC 6.3.2.4). Catalysed by D-alanine-D-alanine ligase: ddlA (E4Z61_11725), E4Z61_13125.
* L-Aspartate <=> D-Aspartate (R00491, EC 5.1.1.13). Catalysed by aspartate racemase: E4Z61_01900.
* L-Glutamine <=> D-Glutamine (R00579, EC 5.1.1.10). Catalysed by amino-acid racemase: E4Z61_21260.
* D-Glutamine => D-Glutamate. D-Glutamine + H2O <=> D-Glutamate + Ammonia (R01579, EC 3.5.1.2). Catalysed by glutaminase: glsB (E4Z61_04915), glsA (E4Z61_09980).
* D-Glutamate => UDP-N-acetylmuramoyl-L-alanyl-D-glutamate. ATP + UDP-N-acetylmuramoyl-L-alanine + D-Glutamate <=> ADP + Orthophosphate + UDP-N-acetylmuramoyl-L-alanyl-D-glutamate (R02783, EC 6.3.2.9). Catalysed by UDP-N-acetylmuramoylalanine--D-glutamate ligase: murD (E4Z61_13145).
* N-Acetyl-D-glutamate <=> N-Acetyl-L-glutamate (R13097, EC 5.1.1.25). Catalysed by L-Ala-D/L-Glu epimerase / N-acetyl-D-glutamate racemase: E4Z61_05790.
* L-Glutamate <=> D-Glutamate (R00260, EC 5.1.1.3). Catalysed by glutamate racemase: murI (E4Z61_15870).
* L-Serine <=> D-Serine (R00589, EC 5.1.1.10). Catalysed by amino-acid racemase: E4Z61_21260.
* D-Serine <=> Pyruvate. D-Serine <=> Pyruvate + Ammonia (R00221, EC 4.3.1.18). Catalysed by D-serine dehydratase: dsdA (E4Z61_17225).
* L-Ornithine <=> D-Ornithine (R00672, EC 5.1.1.10). Catalysed by amino-acid racemase: E4Z61_21260.
* D-Phenylalanine => Phenylpyruvate. D-Phenylalanine + H2O + Quinone <=> Phenylpyruvate + Ammonia + Hydroquinone (R01374, EC 1.4.5.1). Catalysed by D-amino-acid dehydrogenase: E4Z61_07010.
* L-Cysteine <=> D-Cysteine (R00903, EC 5.1.1.10). Catalysed by amino-acid racemase: E4Z61_21260.
* D-Cysteine => Pyruvate. D-Cysteine + H2O <=> Hydrogen sulfide + Ammonia + Pyruvate (R01874, EC 4.4.1.15). Catalysed by D-cysteine desulfhydrase: dcyD (E4Z61_08020).
* LL-2,6-Diaminoheptanedioate <=> meso-2,6-Diaminoheptanedioate (R02735, EC 5.1.1.7). Catalysed by diaminopimelate epimerase: dapF (E4Z61_16650).
* meso-2,6-Diaminoheptanedioate => L-Lysine. meso-2,6-Diaminoheptanedioate <=> L-Lysine + CO2 (R00451, EC 4.1.1.20). Catalysed by diaminopimelate decarboxylase: lysA (E4Z61_21270).
* L-Lysine <=> D-Lysine (R00460, EC 5.1.1.10). Catalysed by amino-acid racemase: E4Z61_21260.
